A KEGG organism pathway
Organism: Streptomyces cyclosori cg36
The steps and any description are KEGG's general ones. This genome's genes are matched to them by orthology.
Only part of this genome's gene assignments is listed here.

Reactions:
* 2-Dehydro-3-deoxy-D-arabino-heptonate 7-phosphate => 3-Dehydroquinate. 2-Dehydro-3-deoxy-D-arabino-heptonate 7-phosphate <=> 3-Dehydroquinate + Orthophosphate (R03083, EC 4.2.3.4). Catalysed by 3-dehydroquinate synthase: aroB (AB5J87_29295).

This pathway is Phenylalanine, tyrosine and tryptophan biosynthesis - Streptomyces cyclosori cg36.
KEGG pathway aliq00400
Class: Metabolism > Amino acid metabolism
